MapMan bin: Carbohydrate metabolism > starch metabolism > biosynthesis > starch synthase activities > starch synthase (SSI)
Species: Brassica rapa
Database: MapMan bin assignment (PLAZA 5.0)
Identifier: 3.2.2.4.1
Parent bin: Carbohydrate metabolism > starch metabolism > biosynthesis > starch synthase activities

Genes assigned to this bin (1):
- BraA06t26430Z
